A KEGG organism pathway
Organism: Yersinia entomophaga (Prokaryotes > Bacteria > Enterobacteria > Yersinia)
Genes are placed on KEGG's reference pathway by orthology. The organism may not use every step.

## Reactions
- 4-Methylbenzyl alcohol => p-Tolualdehyde. 4-Methylbenzyl alcohol + NAD+ <=> p-Tolualdehyde + NADH + H+ (R05282, EC 1.1.1.90). Catalysed by aryl-alcohol dehydrogenase: PL78_18480.
- 2-Methylbenzyl alcohol => 2-Methylbenzaldehyde. 2-Methylbenzyl alcohol + NAD+ <=> 2-Methylbenzaldehyde + NADH + H+ (R05348, EC 1.1.1.90). Catalysed by aryl-alcohol dehydrogenase: PL78_18480.
- 3-Methylbenzyl alcohol => 3-Methylbenzaldehyde. 3-Methylbenzyl alcohol + NAD+ <=> 3-Methylbenzaldehyde + NADH + H+ (R05347, EC 1.1.1.90). Catalysed by aryl-alcohol dehydrogenase: PL78_18480.
- 2-Hydroxy-5-methyl-cis,cis-muconate <=> 2-Oxo-5-methyl-cis-muconate (R05389, EC 5.3.2.6). Catalysed by 4-oxalocrotonate tautomerase: PL78_11950.

## Compounds on the reference map, across all species
Pyruvate; Acetyl-CoA; Acetaldehyde; Propanoyl-CoA; Propanal; 2-Hydroxy-2,4-pentadienoate; Toluate; 2,3-Dihydroxytoluene; 4-Hydroxy-2-oxopentanoate; 2-Hydroxy-6-keto-2,4-heptadienoate; p-Cymene; p-Cumic alcohol; 4-Isopropylbenzaldehyde; p-Cumate; cis-2,3-Dihydroxy-2,3-dihydro-p-cumate; 2,3-Dihydroxy-p-cumate; 2-Hydroxy-3-carboxy-6-oxo-7-methylocta-2,4-dienoate; 2-Hydroxy-6-oxo-7-methylocta-2,4-dienoate; 1,6-Dihydroxy-5-methylcyclohexa-2,4-dienecarboxylate; cis-1,2-Dihydroxy-4-methylcyclohexa-3,5-diene-1-carboxylate; 4-Methylcatechol; 1,2-Dihydroxy-6-methylcyclohexa-3,5-dienecarboxylate; p-Xylene; 4-Methylbenzyl alcohol; p-Tolualdehyde; 2-Hydroxy-5-methyl-cis,cis-muconic semialdehyde; 4-Hydroxy-2-oxohexanoic acid; m-Xylene; 3-Methylbenzaldehyde; m-Methylbenzoate; o-Xylene; 2-Methylbenzyl alcohol; 2-Methylbenzaldehyde; o-Toluate; 3-Methylbenzyl alcohol; 2-Hydroxy-5-methyl-cis,cis-muconate; 2-Oxo-5-methyl-cis-muconate; 2-Hydroxy-cis-hex-2,4-dienoate

The pathway described above: Xylene degradation - Yersinia entomophaga
KEGG pathway yeg00622
Class: Metabolism > Xenobiotics biodegradation and metabolism

## Related pathways
- Glycolysis / Gluconeogenesis; Citrate cycle (TCA cycle); Toluene degradation; Propanoate metabolism
